One subsystem of EMBL GEMs Romboutsia lituseburensis DSM 797, a genome-scale metabolic model of Romboutsia lituseburensis DSM 797: 3 reactions and 3 genes.
The model file names no subsystems; reactions are grouped by the subsystem or pathway that their identifiers have in BiGG, VMH, KEGG or MetaCyc, so a group may be only a fragment of its pathway.

reaction | equation | compartment | EC | gene rule | PMID
L-2,3,4,5-tetrahydrodipicolinate N2-acetyltransferase | Acetyl-CoA + H2O + 2,3,4,5-Tetrahydrodipicolinate → CoA + N-Acetyl-L-2-amino-6-oxopimelate | cytosol | 2.3.1.89 | WP_092727092.1 | -
E N-acetyl-L,L-diaminopimelate aminotransferase | L-Glutamate + N-Acetyl-L-2-amino-6-oxopimelate ⇌ 2-Oxoglutarate + N6-Acetyl-LL-2,6-diaminoheptanedioate | cytosol | 2.6.1.- | WP_092724919.1 | -
N-acetyl-L,L-diaminopimelate deacetylase | H2O + N6-Acetyl-LL-2,6-diaminoheptanedioate ⇌ LL-2,6-Diaminoheptanedioate + Acetate | cytosol | 3.5.1.47 | WP_092722503.1 | -

Genes: WP_092724919.1, WP_092722503.1, WP_092727092.1

Subsystem: Lysine biosynthesis